Photosynthesis > photophosphorylation > chlororespiration > NADH dehydrogenase-like (NDH) complex > assembly and maintenance > Cpn60 chaperonin heterodimer > subunit beta
Asparagus officinalis, MapMan bin assignment (PLAZA 5.0)

Identifier: 1.1.8.1.6.2.2
Parent bin: Photosynthesis > photophosphorylation > chlororespiration > NADH dehydrogenase-like (NDH) complex > assembly and maintenance > Cpn60 chaperonin heterodimer

Genes assigned to this bin (2):
- evm.TU.AsparagusV1_01.581.V1.1
- evm.TU.AsparagusV1_Unassigned.140.V1.1
